A KEGG organism pathway
Organism: Phocaeicola dorei HS1_L_1_B_010 (Prokaryotes > Bacteria > Bacteroidota > Phocaeicola)
Projected from a reference pathway through KEGG orthologs, so not all of it need apply to this organism.

[Reaction sequence 1]
1. D-Fructose 6-phosphate <=> D-Mannose 6-phosphate. D-Mannose 6-phosphate <=> D-Fructose 6-phosphate (R00772, EC 5.3.1.8). Catalysed by mannose-6-phosphate isomerase: EL88_19680.
2. D-Mannose 6-phosphate <=> D-Mannose 1-phosphate (R01818, EC 5.4.2.8). Catalysed by phosphomannomutase: EL88_16045.
3. D-Mannose 1-phosphate <=> GDP-mannose. GTP + D-Mannose 1-phosphate <=> Diphosphate + GDP-mannose (R00885, EC 2.7.7.13). Catalysed by mannose-1-phosphate guanylyltransferase: EL88_02025, EL88_06235, EL88_13410, EL88_13930.

[Reaction sequence 2]
1. UDP-glucose => UDP-glucuronate. UDP-glucose + H2O + 2 NAD+ <=> UDP-glucuronate + 2 NADH + 2 H+ (R00286, EC 1.1.1.22). Catalysed by UDPglucose 6-dehydrogenase: EL88_03945, EL88_07850, EL88_09065.
2. UDP-glucuronate <=> UDP-D-galacturonate (R01385, EC 5.1.3.6). Catalysed by UDP-glucuronate 4-epimerase: EL88_07845.

[Reaction sequence 3]
1. UDP-glucose <=> UDP-alpha-D-galactose (R00291, EC 5.1.3.2). Catalysed by UDP-glucose 4-epimerase: EL88_13045.
2. UDP-alpha-D-galactose <=> UDP-alpha-D-galactofuranose (R00505, EC 5.4.99.9). Catalysed by UDP-galactopyranose mutase: EL88_03820, EL88_05075, EL88_24515.

[Reaction sequence 4]
1. L-Fucose => L-Fucose 1-phosphate. ATP + L-Fucose <=> ADP + L-Fucose 1-phosphate (R03161, EC 2.7.1.52). Catalysed by fucokinase / fucose-1-phosphate guanylyltransferase: fkp (EL88_02950).
2. L-Fucose 1-phosphate <=> GDP-L-fucose. GTP + L-Fucose 1-phosphate <=> Diphosphate + GDP-L-fucose (R01951, EC 2.7.7.30). Catalysed by fucokinase / fucose-1-phosphate guanylyltransferase: fkp.

[Reaction sequence 5 (genes listed for only part of it)]
1. D-Fructose 6-phosphate => D-Glucosamine 6-phosphate. L-Glutamine + D-Fructose 6-phosphate <=> L-Glutamate + D-Glucosamine 6-phosphate (R00768, EC 2.6.1.16). Catalysed by glutamine---fructose-6-phosphate transaminase (isomerizing): EL88_14930.
2. D-Glucosamine 6-phosphate <=> alpha-D-Glucosamine 1-phosphate. Reaction R02060. No gene is listed for this step.
3. alpha-D-Glucosamine 1-phosphate => N-Acetyl-alpha-D-glucosamine 1-phosphate. Reaction R05332. No gene is listed for this step.
4. N-Acetyl-alpha-D-glucosamine 1-phosphate => UDP-N-acetyl-alpha-D-glucosamine. Reaction R00416. No gene is listed for this step.
5. UDP-N-acetyl-alpha-D-glucosamine => UDP-N-acetyl-3-(1-carboxyvinyl)-D-glucosamine. Phosphoenolpyruvate + UDP-N-acetyl-alpha-D-glucosamine <=> UDP-N-acetyl-3-(1-carboxyvinyl)-D-glucosamine + Orthophosphate (R00660, EC 2.5.1.7). Catalysed by UDP-N-acetylglucosamine 1-carboxyvinyltransferase: EL88_20055.
6. UDP-N-acetyl-3-(1-carboxyvinyl)-D-glucosamine => UDP-N-acetylmuramate. UDP-N-acetylmuramate + NAD+ <=> UDP-N-acetyl-3-(1-carboxyvinyl)-D-glucosamine + NADH + H+ (R03191, EC 1.3.1.98). Catalysed by UDP-N-acetylmuramate dehydrogenase: EL88_04105. Alternatively: UDP-N-acetylmuramate + NADP+ <=> UDP-N-acetyl-3-(1-carboxyvinyl)-D-glucosamine + NADPH + H+ (R03192, EC 1.3.1.98). Catalysed by UDP-N-acetylmuramate dehydrogenase: EL88_04105.

[Reaction sequence 6 (genes listed for only part of it)]
1. alpha-D-Glucose => alpha-D-Glucose 6-phosphate. ATP + alpha-D-Glucose <=> ADP + alpha-D-Glucose 6-phosphate (R01786, EC 2.7.1.2). Catalysed by glucokinase: EL88_17085.
2. alpha-D-Glucose 6-phosphate <=> D-Glucose 1-phosphate. D-Glucose 1-phosphate <=> alpha-D-Glucose 6-phosphate (R00959, EC 5.4.2.2). Catalysed by phosphoglucomutase: EL88_11995.
3. D-Glucose 1-phosphate <=> UDP-glucose. Reaction R00289. No gene is listed for this step.

[Further reactions]
N-Acetylmuramic acid alpha-1-phosphate => UDP-N-acetylmuramate. N-Acetylmuramic acid alpha-1-phosphate + UTP <=> UDP-N-acetylmuramate + Diphosphate (R11025, EC 2.7.7.99). Catalysed by N-acetyl-alpha-D-muramate 1-phosphate uridylyltransferase: EL88_05585.
UDP-glucuronate => UDP-D-xylose. UDP-glucuronate <=> UDP-D-xylose + CO2 (R01384, EC 4.1.1.35). Catalysed by UDP-glucuronate decarboxylase: EL88_14860.
alpha-D-Galactose => alpha-D-Galactose 1-phosphate. ATP + alpha-D-Galactose <=> ADP + alpha-D-Galactose 1-phosphate (R01092, EC 2.7.1.6). Catalysed by galactokinase: EL88_04680.
D-Glucosamine 6-phosphate => D-Fructose 6-phosphate. D-Glucosamine 6-phosphate + H2O <=> D-Fructose 6-phosphate + Ammonia (R00765, EC 3.5.99.6). Catalysed by glucosamine-6-phosphate deaminase: nagB (EL88_15495), EL88_15500.
UDP-N-acetyl-alpha-D-glucosamine <=> UDP-N-acetyl-D-mannosamine (R00420, EC 5.1.3.14). Catalysed by UDP-N-acetylglucosamine 2-epimerase (non-hydrolysing): EL88_10095.
Chitin => N-Acetyl-D-glucosamine. Chitin + H2O <=> N-Acetyl-D-glucosamine + Chitin (R01206, EC 3.2.1.14). Catalysed by chitinase: EL88_00945.
N-Acetyl-D-glucosamine <=> N-Acetyl-D-mannosamine (R01207, EC 5.1.3.8). Catalysed by N-acylglucosamine 2-epimerase: EL88_15485.
N-Acetyl-D-glucosamine 6-phosphate => D-Glucosamine 6-phosphate. N-Acetyl-D-glucosamine 6-phosphate + H2O <=> D-Glucosamine 6-phosphate + Acetate (R02059, EC 3.5.1.25). Catalysed by N-acetylglucosamine-6-phosphate deacetylase: EL88_15580, EL88_16100.
Chitin => Chitobiose. Chitin + H2O <=> Chitobiose + Chitin (R02334, EC 3.2.1.14). Catalysed by chitinase: EL88_00945.
Chitobiose => N-Acetyl-D-glucosamine. Chitobiose + H2O <=> 2 N-Acetyl-D-glucosamine (R00022, EC 3.2.1.52). Catalysed by hexosaminidase: EL88_00540, EL88_03640, EL88_09525, EL88_10885, EL88_15595, EL88_15605, EL88_16270, EL88_22060.
N-Acetylmuramic acid 6-phosphate <=> N-Acetyl-D-glucosamine 6-phosphate. (R)-Lactate + N-Acetyl-D-glucosamine 6-phosphate <=> N-Acetylmuramic acid 6-phosphate + H2O (R08555, EC 4.2.1.126). Catalysed by N-acetylmuramic acid 6-phosphate etherase: EL88_05905.
alpha-D-Glucose 6-phosphate <=> beta-D-Fructose 6-phosphate (R02740, EC 5.3.1.9). Catalysed by glucose-6-phosphate isomerase: EL88_15440.
alpha-D-Glucose 6-phosphate <=> D-Fructose 6-phosphate (R13199, EC 5.3.1.9). Catalysed by glucose-6-phosphate isomerase: EL88_15440.
D-Glucose 1-phosphate <=> CDP-glucose. CTP + D-Glucose 1-phosphate <=> Diphosphate + CDP-glucose (R00956, EC 2.7.7.33). Catalysed by glucose-1-phosphate cytidylyltransferase: EL88_15105.
D-Glucose 1-phosphate => dTDP-glucose. dTTP + D-Glucose 1-phosphate <=> Diphosphate + dTDP-glucose (R02328, EC 2.7.7.24). Catalysed by glucose-1-phosphate thymidylyltransferase: EL88_13940.
1,4-beta-D-Xylan => D-Xylose. D-Xylose + 1,4-beta-D-Xylan <=> 1,4-beta-D-Xylan + H2O (R01433, EC 3.2.1.37). Catalysed by xylan 1,4-beta-xylosidase: EL88_16020, EL88_19210, EL88_19380, EL88_19465, EL88_23680.
UDP-L-arabinose <=> UDP-L-arabinofuranose (R09009, EC 5.4.99.9). Catalysed by UDP-galactopyranose mutase: EL88_03820, EL88_05075, EL88_24515.
Arabinan => L-Arabinose. Arabinan + H2O <=> Arabinan + L-Arabinose (R01762, EC 3.2.1.55). Catalysed by alpha-L-arabinofuranosidase: EL88_15160, EL88_24150.
GDP-mannose => GDP-D-mannuronate. GDP-mannose + H2O + 2 NAD+ <=> GDP-D-mannuronate + 2 NADH + 2 H+ (R00880, EC 1.1.1.132). Catalysed by GDP-mannose 6-dehydrogenase: EL88_09425.
D-Fructose => D-Fructose 6-phosphate. ATP + D-Fructose <=> ADP + D-Fructose 6-phosphate (R00760, EC 2.7.1.4). Catalysed by fructokinase: EL88_00940, EL88_19965.

This pathway is Amino sugar and nucleotide sugar metabolism - Phocaeicola dorei HS1_L_1_B_010.
KEGG pathway bdo00520
Class: Metabolism > Glycan biosynthesis and metabolism

[Modules complete in this genome]
UDP-GlcA/GalA biosynthesis, UDP-Glc => UDP-GlcA => UDP-GalA (M00999)
UDP-Galf biosynthesis, UDP-Glc => UDP-Galf (M01004)
GDP-L-Fuc biosynthesis, L-Fuc => GDP-L-Fuc (M01001)
GDP-Man biosynthesis, Fru-6P => GDP-Man (M01000)
